1307443.5 (emmamglass/Bacterial_Pathogens_GENRE_Database): Starch and sucrose metabolism
Organism: Fusobacterium hwasookii ChDC F206
8 reactions and 7 genes.
The model file names no subsystems; reactions are grouped by the subsystem or pathway that their identifiers have in BiGG, VMH, KEGG or MetaCyc, so a group may be only a fragment of its pathway.
Gene identifiers with a prefix, such as fhw:RN87_06810, appear to be sequence matches in KEGG and can belong to other species.

1. Protein-N(pai)-phosphohistidine:sugar N(pai)-phosphotransferase, EC 2.7.1.69
   Maltose + Protein N-pros-phosphohistidine ⇌ maltose-6-phosphate + Protein histidine  (cytosol)
   Genes: fhw:RN87_06810

2. Maltose-6'-phosphate 6-phosphoglucohydrolase, EC 3.2.1.122
   maltose-6-phosphate + H2O ⇌ ALPHA-D-GLUCOSE + 6-O-phosphonato-alpha-D-glucopyranose  (cytosol)
   Genes: elp:P12B_c3817

3. Alpha,Alpha-Trehalose-6-Phosphate Phosphoglucohydrolase, EC 3.2.1.122
   Trehalose 6-phosphate + H2O ⇌ ALPHA-D-GLUCOSE + 6-O-phosphonato-alpha-D-glucopyranose  (cytosol)
   Genes: elp:P12B_c3817

4. rxn11965, EC 2.7.1.69
   TRHL + Protein N-pros-phosphohistidine ⇌ Trehalose 6-phosphate + Protein histidine  (cytosol)
   Genes: fhw:RN87_06810

5. Adenosine Diphosphate Glucose Pyrophosphorylase, EC 2.7.7.27
   ATP + Glucose-1-phosphate → ADPglucose + PPi  (cytosol)
   Genes: fhw:RN87_07540 or fhw:RN87_07535

6. Glycoside Hydrolase Family 77 Protein, Located In Cytosol, EC 2.4.1.25
   Maltose ⇌ D-Glucose + Amylose  (cytosol)
   Genes: fhw:RN87_07555

7. 1,4-alpha-D-Glucan:orthophosphate alpha-D-glucosyltransferase, EC 2.4.1.1
   Glucose-1-phosphate + Amylose ⇌ Phosphate + Starch  (cytosol)
   Genes: fhw:RN87_07550 or fhw:RN87_07555

8. R09995
   H2O + Starch ⇌ TRHL  (cytosol)
   Genes: fhw:RN87_07255